Pathway: Toluene degradation - Sulfurisphaera javensis
KEGG pathway sjv00623
Organism: Sulfurisphaera javensis (Prokaryotes > Archaea > Thermoproteota > Sulfurisphaera)
Projected from a reference pathway through KEGG orthologs, so not all of it need apply to this organism.
Only part of this genome's gene assignments is listed here.
Class: Metabolism > Xenobiotics biodegradation and metabolism

Reactions
- 3-Chloro-2-methyldienelactone => 3-Chloro-2-methylmaleylacetate. 3-Chloro-2-methyldienelactone + H2O <=> 3-Chloro-2-methylmaleylacetate (R09220, EC 3.1.1.45). Catalysed by carboxymethylenebutenolidase: SJAV_17440.
- 2-Chloro-5-methyl-cis-dienelactone => 2-Chloro-5-methylmaleylacetate. 2-Chloro-5-methyl-cis-dienelactone + H2O <=> 2-Chloro-5-methylmaleylacetate (R09222, EC 3.1.1.45). Catalysed by carboxymethylenebutenolidase: SJAV_17440.
